Siroheme biosynthesis in Paenibacillus lycopersici

Class: Porphyrin-containing compound metabolism. Proteins placed by automatic annotation (unreviewed entries).

Sub-pathway: sirohydrochlorin from precorrin-2
Step 1 of 1: precorrin-2 dehydrogenase (EC 1.3.1.76). Genes: GXP70_20300 (A0A6C0FZL9)
  precorrin-2 + NAD(+) = sirohydrochlorin + NADH + 2 H(+) [RHEA:15613]
